Phosphatidylserine biosynthesis in Drosophila mauritiana

Class: Phospholipid metabolism. Proteins placed by automatic annotation (unreviewed entries).

Member: L-serine-phosphatidylethanolamine phosphatidyltransferase (EC 2.7.8.29). Genes: LOC117139041 (A0A6P8JMA7)
  a 1,2-diacyl-sn-glycero-3-phosphoethanolamine + L-serine = a 1,2-diacyl-sn-glycero-3-phospho-L-serine + ethanolamine [RHEA:27606]
